pyrimidine deoxyribonucleotides dephosphorylation

Organism: Cucumis melo
Source: MuskmelonCyc enzyme list, placed on PMN pathways by enzyme name (computationally predicted pathway/genome database)

Reaction steps:
1. 5-hydroxy-CTP + H2O => 5-hydroxy-CMP + diphosphate + H+ (EC 3.6.1; RXN-14188)
   no enzyme is linked to this step in the database
2. dUTP + H2O => H+ + dUMP + diphosphate (EC 3.6.1.23, 3.6.1.9; DUTP-PYROP-RXN)
   enzyme: dUTP diphosphatase, encoded by MELO3C010935.2
3. dCTP + H2O => H+ + dCMP + diphosphate (EC 3.6.1.9, 3.6.1.12, 3.6.1.65; DCTP-PYROPHOSPHATASE-RXN)
   enzyme: dCTP pyrophosphohydrolase, encoded by MELO3C017733.2, MELO3C021137.2, MELO3C017201.2, MELO3C006410.2

Genes (5): MELO3C010935.2, MELO3C017733.2, MELO3C021137.2, MELO3C017201.2, MELO3C006410.2

Identifier: PWY-7206
Pathway class: Metabolic Clusters; Pyrimidine Deoxyribonucleoside Degradation
Evidence in the reference record: experimental
